Steroid biosynthesis in Collichthys lucidus

Class: Lipid metabolism. Proteins placed by automatic annotation (unreviewed entries).

Member: unspecific monooxygenase (EC 1.14.14.1). Genes: D9C73_020161 (A0A4V6ARN9)
  an organic molecule + reduced [NADPH--hemoprotein reductase] + O2 = an alcohol + oxidized [NADPH--hemoprotein reductase] + H2O + H(+) [RHEA:17149]
